Organism: Allium sativum
Source: MapMan bin assignment (PLAZA 5.0)

Subgroup 1 (15):
Asa1G01832, Asa1G01835, Asa1G01836, Asa2G00574, Asa2G01676, Asa2G05513, Asa4G03011, Asa4G03092, Asa5G05426, Asa6G03182, Asa7G07413, Asa8G00399, Asa8G01015, Asa8G03722, Asa8G06277

Subgroup 2 (1):
Asa7G03368

Subgroup 3 (2):
Asa0G03896, Asa2G05078

MapMan bin: RNA processing > RNA chaperone activities
Identifier: 16.7
Parent bin: RNA processing
Child terms with annotated genes: RNA processing > RNA chaperone activities > RNA chaperone (CSP) (15); RNA processing > RNA chaperone activities > RNA chaperone (RZ1) (1); RNA processing > RNA chaperone activities > RNA chaperone (LA/IRP2) (2)
